Glycolysis in Saprospira grandis str. Lewin

Class: Carbohydrate degradation. Proteins placed by automatic annotation (unreviewed entries).

Sub-pathway: D-glyceraldehyde 3-phosphate and glycerone phosphate from D-glucose
Step 3 of 4: 6-phosphofructokinase (EC 2.7.1.11). Genes: pfk (SGRA_1976, H6L269)
  beta-D-fructose 6-phosphate + ATP = beta-D-fructose 1,6-bisphosphate + ADP + H(+) [RHEA:16109]

Sub-pathway: D-glyceraldehyde 3-phosphate from glycerone phosphate
Step 1 of 1: triose-phosphate isomerase (EC 5.3.1.1). Genes: tpiA (SGRA_2992, H6KZE4)
  D-glyceraldehyde 3-phosphate = dihydroxyacetone phosphate [RHEA:18585]

Sub-pathway: pyruvate from D-glyceraldehyde 3-phosphate
Step 2 of 5: phosphoglycerate kinase (EC 2.7.2.3). Genes: pgk (SGRA_3984, H6L8H4)
  (2R)-3-phosphoglycerate + ATP = (2R)-3-phospho-glyceroyl phosphate + ADP [RHEA:14801]
Step 3 of 5: phosphoglycerate mutase (2,3-diphosphoglycerate-dependent) (EC 5.4.2.11); phosphoglycerate mutase (2,3-diphosphoglycerate-independent) (EC 5.4.2.12). Genes: gpm (SGRA_3330, H6L121)
  (2R)-2-phosphoglycerate = (2R)-3-phosphoglycerate [RHEA:15901]
Step 4 of 5: phosphopyruvate hydratase (EC 4.2.1.11). Genes: eno (SGRA_0630, H6L0D9)
  (2R)-2-phosphoglycerate = phosphoenolpyruvate + H2O [RHEA:10164]
Step 5 of 5: pyruvate kinase (EC 2.7.1.40). Genes: pyk (SGRA_2525, H6L6K7)
  pyruvate + ATP = phosphoenolpyruvate + ADP + H(+) [RHEA:18157]
